Tricarboxylic acid cycle in Monodon monoceros

Class: Carbohydrate metabolism. Proteins placed by automatic annotation (unreviewed entries).

Sub-pathway: isocitrate from oxaloacetate
Step 1 of 2: citrate synthase (unknown stereospecificity) (EC 2.3.3.16); citrate (Si)-synthase (EC 2.3.3.1). Genes: CS (A0A8C6C4Y9)
  oxaloacetate + acetyl-CoA + H2O = citrate + CoA + H(+) [RHEA:16845]
Step 2 of 2: aconitate hydratase (EC 4.2.1.3). Genes: ACO2 (A0A8C6C0C0)
  citrate = D-threo-isocitrate [RHEA:10336]

Sub-pathway: succinyl-CoA from 2-oxoglutarate (dehydrogenase route)
Step 1 of 1: dihydrolipoyllysine-residue succinyltransferase (EC 2.3.1.61). Genes: DLST (A0A8C6BWP1)
  N(6)-[(R)-dihydrolipoyl]-L-lysyl-[protein] + succinyl-CoA = N(6)-[(R)-S(8)-succinyldihydrolipoyl]-L-lysyl-[protein] + CoA [RHEA:15213]

Sub-pathway: succinate from succinyl-CoA (ligase route)
Step 1 of 1: succinate--CoA ligase (ADP-forming) (EC 6.2.1.5). Genes: SUCLA2 (A0A8C6BSB0)
  succinate + ATP + CoA = succinyl-CoA + ADP + phosphate [RHEA:17661]
Step 1 of 1: succinate--CoA ligase (ADP-forming) (EC 6.2.1.5); succinate--CoA ligase (GDP-forming) (EC 6.2.1.4). Genes: SUCLG1 (A0A8C6AZH2)
  succinate + ATP + CoA = succinyl-CoA + ADP + phosphate [RHEA:17661]
  GTP + succinate + CoA = succinyl-CoA + GDP + phosphate [RHEA:22120]
Step 1 of 1: succinate--CoA ligase (GDP-forming) (EC 6.2.1.4). Genes: SUCLG2 (A0A8C6C622)
  GTP + succinate + CoA = succinyl-CoA + GDP + phosphate [RHEA:22120]

Sub-pathway: fumarate from succinate (eukaryal route)
Step 1 of 1: succinate dehydrogenase (EC 1.3.5.1). Genes: SDHB (A0A8C6F5P2)
  a quinone + succinate = fumarate + a quinol [RHEA:40523]
  (R)-malate + a quinone = enol-oxaloacetate + a quinol [RHEA:79827]
  (S)-malate + a quinone = enol-oxaloacetate + a quinol [RHEA:79831]
Step 1 of 1: succinate dehydrogenase (EC 1.3.5.1). Genes: SDHA (A0A8C6AXG8)
  a quinone + succinate = fumarate + a quinol [RHEA:40523]
  (S)-malate + a quinone = enol-oxaloacetate + a quinol [RHEA:79831]
  (R)-malate + a quinone = enol-oxaloacetate + a quinol [RHEA:79827]
  a ubiquinone + succinate = a ubiquinol + fumarate [RHEA:13713]

Sub-pathway: (S)-malate from fumarate
Step 1 of 1: fumarate hydratase (EC 4.2.1.2). Genes: FH (A0A8C6APM1)
  (S)-malate = fumarate + H2O [RHEA:12460]

Not placed at a step:
Other members. Genes: CS (A0A8C6C501)
